Heme O biosynthesis in Cohnella luojiensis

Class: Porphyrin-containing compound metabolism. Proteins placed by automatic annotation (unreviewed entries).

Sub-pathway: heme O from protoheme
Step 1 of 1: heme o synthase (EC 2.5.1.141). Genes: cyoE (E2980_16680, A0A4Y8LSF3)
  heme b + (2E,6E)-farnesyl diphosphate + H2O = Fe(II)-heme o + diphosphate [RHEA:28070]
